# Protein biosynthesis > ribosome biogenesis > rRNA biosynthesis > post-transcriptional rRNA modification > methylation > C/D small nucleolar ribonucleoprotein (snoRNP) rRNA methylation complex > snoRNP scaffold component Nop58

Organism: Zea mays
Source: MapMan bin assignment (PLAZA 5.0)

Genes assigned to this bin (4):
Zm00001eb114100, LOC100384739, LOC103637476, LOC103639139

Identifier: 17.1.1.2.1.5.3
Parent bin: Protein biosynthesis > ribosome biogenesis > rRNA biosynthesis > post-transcriptional rRNA modification > methylation > C/D small nucleolar ribonucleoprotein (snoRNP) rRNA methylation complex
